A KEGG organism pathway
Organism: Rhodocyclaceae bacterium Thauera-like (Prokaryotes > Bacteria > Betaproteobacteria > unclassified Rhodocyclaceae)
Derived from the reference map by orthology, which does not show that the pathway is active here.

## Reactions
- 3-Oxo-OPC8-CoA => OPC6-CoA. OPC6-CoA + Acetyl-CoA <=> CoA + 3-Oxo-OPC8-CoA (R07891, EC 2.3.1.16). Catalysed by acetyl-CoA acyltransferase: B4966_00600.
- 3-Oxo-OPC6-CoA => OPC4-CoA. OPC4-CoA + Acetyl-CoA <=> CoA + 3-Oxo-OPC6-CoA (R07895, EC 2.3.1.16). Catalysed by acetyl-CoA acyltransferase: B4966_00600.
- 3-Oxo-OPC4-CoA => (+)-7-Isojasmonic acid CoA. (+)-7-Isojasmonic acid CoA + Acetyl-CoA <=> CoA + 3-Oxo-OPC4-CoA (R07899, EC 2.3.1.16). Catalysed by acetyl-CoA acyltransferase: B4966_00600.

This pathway is alpha-Linolenic acid metabolism - Rhodocyclaceae bacterium Thauera-like.
KEGG pathway rbh00592
Class: Metabolism > Lipid metabolism
